Chloroalkane and chloroalkene degradation - Mangrovivirga cuniculi
KEGG pathway fpf00625
Organism: Mangrovivirga cuniculi (Prokaryotes > Bacteria > Bacteroidota > Mangrovivirga)
Genes are placed on KEGG's reference pathway by orthology. The organism may not use every step.
Class: Metabolism > Xenobiotics biodegradation and metabolism

Reactions:
- Chloroacetaldehyde => Chloroacetic acid. Chloroacetaldehyde + NAD+ + H2O <=> Chloroacetic acid + NADH + H+ (R05286, EC 1.2.1.3). Catalysed by aldehyde dehydrogenase (NAD+): DCC35_02750.
- Chloroacetic acid => Glycolate. Chloroacetic acid + H2O <=> Glycolate + Hydrochloric acid (R05287, EC 3.8.1.2). Catalysed by 2-haloacid dehalogenase: DCC35_19680.
- trans-3-Chloroallyl aldehyde => trans-3-Chloroacrylic acid. trans-3-Chloroallyl aldehyde + H2O <=> trans-3-Chloroacrylic acid + 2 H+ (R05237, EC 1.2.1.3). Catalysed by aldehyde dehydrogenase (NAD+): DCC35_02750.
- cis-3-Chloroallyl aldehyde => cis-3-Chloroacrylic acid. cis-3-Chloroallyl aldehyde + H2O <=> cis-3-Chloroacrylic acid + 2 H+ (R05238, EC 1.2.1.3). Catalysed by aldehyde dehydrogenase (NAD+): DCC35_02750.
